# Naphthalene degradation - Bacillus nitratireducens
KEGG pathway bnt00626
Organism: Bacillus nitratireducens (Prokaryotes > Bacteria > Bacilli > Bacillus)
Derived from the reference map by orthology, which does not show that the pathway is active here.
Class: Metabolism > Xenobiotics biodegradation and metabolism

[Reactions]
1-Hydroxymethylnaphthalene => 1-Naphthaldehyde. 1-Hydroxymethylnaphthalene + NAD+ <=> 1-Naphthaldehyde + NADH + H+ (R06917, EC 1.1.1.1). Catalysed by acetaldehyde dehydrogenase / alcohol dehydrogenase: adhE (GSN03_20795); alcohol dehydrogenase, propanol-preferring: adhP (GSN03_10885).
(2-Naphthyl)methanol => 2-Naphthaldehyde. (2-Naphthyl)methanol + NAD+ <=> 2-Naphthaldehyde + NADH + H+ (R06927, EC 1.1.1.1). Catalysed by acetaldehyde dehydrogenase / alcohol dehydrogenase: adhE; alcohol dehydrogenase, propanol-preferring: adhP.

[Compounds on the reference map, across all species]
Catechol; Succinyl-CoA; 2,5-Dihydroxybenzoate; Salicylate; Naphthalene; (2-Naphthyl)methanol; 2,3-Dihydroxytoluene; Naphthalene-1,2-diol; 1-Hydroxy-2-naphthoate; cis-1,2-Dihydronaphthalene-1,2-diol; Salicylaldehyde; trans-o-Hydroxybenzylidenepyruvate; 2-Hydroxychromene-2-carboxylate; 4-Methylcatechol; 1-Methylnaphthalene; cis-1,2-Dihydroxy-1,2-dihydro-8-methylnaphthalene; 1,2-Dihydroxy-8-methylnaphthalene; 2-Hydroxy-8-methylchromene-2-carboxylate; 2-Hydroxy-3-methylbenzalpyruvate; 3-Methylsalicylaldehyde; 3-Methylsalicylate; 1-Hydroxymethylnaphthalene; 1-Naphthaldehyde; 1-Naphthoic acid; cis-1,2-Dihydroxy-1,2-dihydro-8-carboxynaphthalene; 1,2-Dihydroxy-8-carboxynaphthalene; 2-Carboxy-2-hydroxy-8-carboxychromene; 2-Hydroxy-3-carboxybenzalpyruvate; 3-Formylsalicylic acid; 2-Hydroxyisophthalic acid; 2-Methylnaphthalene; 2-Naphthaldehyde; 4-Formylsalicylic acid; 2-Naphthoic acid; cis-1,2-Dihydroxy-1,2-dihydro-7-methylnaphthalene; 4-Methylsalicylate; cis-1,2-Dihydroxy-1,2-dihydro-7-hydroxymethylnaphthalene; 1,2-Dihydroxy-7-hydroxymethylnaphthalene; 2-Hydroxy-7-hydroxymethylchromene-2-carboxylate; 2-Hydroxy-4-hydroxymethylbenzalpyruvate; 4-Hydroxymethylsalicylaldehyde; 4-Hydroxymethylsalicylate; 4-Hydroxymethylcatechol; 5,6,7,8-Tetrahydro-2-naphthoic acid; cis-2-Carboxycyclohexyl-acetic acid; Decahydro-2-naphthoic acid; Tetralin; 2-Naphtylmethylsuccinic acid; Naphthyl-2-methyl-succinyl-CoA; Naphthyl-2-methylene-succinyl-CoA; Naphthyl-2-hydroxymethyl-succinyl CoA; Naphthyl-2-oxomethyl-succinyl-CoA; 2-Naphthoyl-CoA; 1,6-Naphthalenedisulfonic acid; 2,6-Naphthalenedisulfonic acid; 1,2-Dihydroxynaphthalene-6-sulfonate; (Z)-4-(2-Hydroxy-5-sulfonatophenyl)-2-oxo-3-butenoate; 5-Sulfosalicylate; 1-Naphthalenesulfonic acid; 2-Naphthalenesulfonic acid

[Related pathways]
Tyrosine metabolism; Benzoate degradation; Xylene degradation
